A KEGG organism pathway
Organism: Penicillium rubens (Eukaryotes > Fungi > Ascomycetes > Eurotiomycetes)
Derived from the reference map by orthology, which does not show that the pathway is active here.

[Genes]
- N7525_006025: uncharacterized protein [K04371; EC 2.7.11.24]
- N7525_009183: Small GTPase superfamily Rab type [K04392]
- N7525_002737: uncharacterized protein [K04441; EC 2.7.11.24]
- N7525_003001: uncharacterized protein [K04441; EC 2.7.11.24]
- N7525_003393: uncharacterized protein [K04441; EC 2.7.11.24]
- N7525_007426: uncharacterized protein [K04441; EC 2.7.11.24]
- N7525_007429: Mitogen-activated protein kinase hog1 [K04441; EC 2.7.11.24]
- N7525_007436: mitogen-activated protein kinase HOG1 [K04441; EC 2.7.11.24]

Name of this pathway: Toll-like receptor signaling pathway - Penicillium rubens
KEGG pathway pcs04620
Class: Organismal Systems > Immune system
